Organism: Durio zibethinus
Source: MapMan bin assignment (PLAZA 5.0)

Genes assigned to this bin (2):
- Duzib150G1622
- Duzib168G0032

MapMan bin: Chromatin organisation > post-translational histone modification > histone lysine methylation > JmjC group histone demethylase activities > histone demethylase (PKDM12)
Identifier: 12.3.3.8.8
Parent bin: Chromatin organisation > post-translational histone modification > histone lysine methylation > JmjC group histone demethylase activities
